Transport, Outer Membrane Porin in Zhongshania aliphaticivorans SM2
Subsystem of EMBL GEMs Zhongshania aliphaticivorans SM2, a genome-scale metabolic model of Zhongshania aliphaticivorans SM2. It holds 69 reactions and 4 genes.
The model file names no subsystems; reactions are grouped by the subsystem or pathway that their identifiers have in BiGG, VMH, KEGG or MetaCyc, so a group may be only a fragment of its pathway.

1. D Glycerate 2 phosphate transport via diffusion extracellular to periplasm
   D-Glycerate 2-phosphate [extracellular space] <=> D-Glycerate 2-phosphate [periplasm]
   Genes: AZF00_RS14455

2. LalaDgluMdap (tripeptide) transport via diffusion (extracellular to periplasm)
   L-alanine-D-glutamate-meso-2,6-diaminoheptanedioate [extracellular space] <=> L-alanine-D-glutamate-meso-2,6-diaminoheptanedioate [periplasm]

3. 3 Phospho D glycerate transport via diffusion extracellular to periplasm
   3-Phospho-D-glycerate [extracellular space] <=> 3-Phospho-D-glycerate [periplasm]
   Genes: AZF00_RS14455

4. Cisaconitat transport via diffusion extracellular to periplasm
   Cis-Aconitate [extracellular space] <=> Cis-Aconitate [periplasm]
   Genes: AZF00_RS14455

5. Acetate transport via diffusion (extracellular to periplasm)
   Acetate [extracellular space] <=> Acetate [periplasm]
   Genes: WP_081482594.1 or AZF00_RS06365

6. D-alanyl-D-alanine (DalaDala) transport via diffusion (extracellular to periplasm)
   D-Alanyl-D-alanine [extracellular space] <=> D-Alanyl-D-alanine [periplasm]

7. Arsenite transport via diffusion (extracellular to periplasm)
   Arsenite [extracellular space] <=> Arsenite [periplasm]

8. L-aspartate transport via diffusion (extracellular to periplasm)
   L-Aspartate [extracellular space] <=> L-Aspartate [periplasm]

9. Butyrate transport via diffusion (extracellular to periplasm)
   Butyrate (n-C4:0) [extracellular space] <=> Butyrate (n-C4:0) [periplasm]
   Genes: WP_081482594.1 or AZF00_RS06365

10. Calcium (Ca+2) transport via diffusion (extracellular to periplasm), EC 3.6.3.8
   Calcium [extracellular space] <=> Calcium [periplasm]
   Genes: WP_081482594.1 or AZF00_RS06365

11. Cadmium (Cd+2) transport via diffusion (extracellular to periplasm)
   Cadmium [extracellular space] <=> Cadmium [periplasm]
   Genes: WP_081482594.1 or AZF00_RS06365

12. Cellobiose transport transport via diffusion extracellular to periplasm
   Cellobiose [extracellular space] <=> Cellobiose [periplasm]
   Genes: AZF00_RS14455

13. Cellobiose transport via permease
   Cellobiose [periplasm] => Cellobiose [cytosol]

14. Chloride (Cl-1) transport via diffusion (extracellular to periplasm)
   Chloride [extracellular space] <=> Chloride [periplasm]
   Genes: WP_081482594.1 or AZF00_RS06365

15. CO2 transport via diffusion (extracellular to periplasm)
   CO2 [extracellular space] <=> CO2 [periplasm]
   Genes: WP_081482594.1 or AZF00_RS06365

16. Cobalt (Co+2) transport via diffusion (extracellular to periplasm)
   Co2+ [extracellular space] <=> Co2+ [periplasm]
   Genes: WP_081482594.1 or AZF00_RS06365

17. Copper (Cu+2) transport via diffusion (extracellular to periplasm)
   Cu2+ [extracellular space] <=> Cu2+ [periplasm]
   Genes: WP_081482594.1 or AZF00_RS06365

18. Copper (Cu+1) transport via diffusion (extracellular to periplasm)
   Cu+ [extracellular space] <=> Cu+ [periplasm]
   Genes: WP_081482594.1 or AZF00_RS06365

19. D-arabinose transport via diffusion (extracellular to periplasm)
   D Arabinose [extracellular space] <=> D Arabinose [periplasm]
   Genes: AZF00_RS14455

20. Decanoate transport via diffusion (extracellular to periplasm)
   Decanoate (n-C10:0) [extracellular space] <=> Decanoate (n-C10:0) [periplasm]

21. Deoxyribose transport via diffusion extracellular to periplasm
   Deoxyribose [extracellular space] <=> Deoxyribose [periplasm]
   Genes: AZF00_RS14455

22. Ethanol transport via diffusion (extracellular to periplasm)
   Ethanol [extracellular space] <=> Ethanol [periplasm]
   Genes: WP_081482594.1 or AZF00_RS06365

23. Iron (II) transport via diffusion (extracellular to periplasm)
   Fe2+ [extracellular space] <=> Fe2+ [periplasm]
   Genes: WP_081482594.1 or AZF00_RS06365

24. Iron (III) transport via diffusion (extracellular to periplasm)
   Fe3+ [extracellular space] <=> Fe3+ [periplasm]
   Genes: WP_081482594.1 or AZF00_RS06365

25. Formamide transport via diffusion extracellular to periplasm
   Formamide [extracellular space] <=> Formamide [periplasm]
   Genes: AZF00_RS14455

26. D-fructose transport via diffusion (extracellular to periplasm)
   D-Fructose [extracellular space] <=> D-Fructose [periplasm]

27. Glycero-3-phosphoethanolamine transport via diffusion (extracellular to periplasm)
   Sn-Glycero-3-phosphoethanolamine [extracellular space] <=> Sn-Glycero-3-phosphoethanolamine [periplasm]

28. Glycerophoglycerol transport via diffusion (extracellular to periplasm)
   Glycerophosphoglycerol [extracellular space] <=> Glycerophosphoglycerol [periplasm]

29. D-galacturonate transport via diffusion (extracellular to periplasm)
   D-Galacturonate [extracellular space] <=> D-Galacturonate [periplasm]
   Genes: WP_081482594.1 or AZF00_RS06365

30. D-gluconate transport via diffusion (extracellular to periplasm)
   D-Gluconate [extracellular space] <=> D-Gluconate [periplasm]

31. Glucose transport via diffusion (extracellular to periplasm)
   D-Glucose [extracellular space] <=> D-Glucose [periplasm]

32. D-glucuronat transport via diffusion (extracellular to periplasm)
   D-Glucuronate [extracellular space] <=> D-Glucuronate [periplasm]
   Genes: WP_081482594.1 or AZF00_RS06365

33. Glycerol transport via diffusion (extracellular to periplasm)
   Glycerol [extracellular space] <=> Glycerol [periplasm]
   Genes: WP_081482594.1 or AZF00_RS06365

34. H2O transport via diffusion (extracellular to periplasm)
   H2O [extracellular space] <=> H2O [periplasm]
   Genes: AZF00_RS10865 or WP_081482594.1 or AZF00_RS06365 (can also be spontaneous)

35. Hydrogen transport via diffusion (extracellular to periplasm)
   H2 [extracellular space] <=> H2 [periplasm]
   Genes: WP_081482594.1 or AZF00_RS06365

36. Proton transport via diffusion (extracellular to periplasm)
   H+ [extracellular space] <=> H+ [periplasm]
   Genes: WP_081482594.1 or AZF00_RS06365

37. Hypoxanthine transport via diffusion (extracellular to periplasm)
   Hypoxanthine [extracellular space] <=> Hypoxanthine [periplasm]
   Genes: WP_081482594.1 or AZF00_RS06365

38. Citrate transport via diffusion extracellular to periplasm
   Isocitrate [extracellular space] <=> Isocitrate [periplasm]
   Genes: AZF00_RS14455

39. L-isoleucine transport via diffusion (extracellular to periplasm)
   L-Isoleucine [extracellular space] <=> L-Isoleucine [periplasm]
   Genes: WP_081482594.1 or AZF00_RS06365

40. Potassium transport via diffusion (extracellular to periplasm)
   Potassium [extracellular space] <=> Potassium [periplasm]
   Genes: WP_081482594.1 or AZF00_RS06365

41. L-leucine transport via diffusion (extracellular to periplasm)
   L-Leucine [extracellular space] <=> L-Leucine [periplasm]
   Genes: WP_081482594.1 or AZF00_RS06365

42. Melibiose transport via diffusion (extracellular to periplasm)
   Melibiose [extracellular space] <=> Melibiose [periplasm]

43. Methanol transport via diffusion (extracellular to periplasm)
   Methanol [extracellular space] <=> Methanol [periplasm]
   Genes: WP_081482594.1 or AZF00_RS06365

44. Magnesium (Mg+2) transport via diffusion (extracellular to periplasm)
   Magnesium [extracellular space] <=> Magnesium [periplasm]
   Genes: WP_081482594.1 or AZF00_RS06365

45. Manganese (Mn+2) transport via diffusion (extracellular to periplasm)
   Mn2+ [extracellular space] <=> Mn2+ [periplasm]
   Genes: WP_081482594.1 or AZF00_RS06365

46. Molybdate transport via diffusion (extracellular to periplasm)
   Molybdate [extracellular space] <=> Molybdate [periplasm]
   Genes: WP_081482594.1 or AZF00_RS06365

47. Sodium transport via diffusion (extracellular to periplasm)
   Sodium [extracellular space] <=> Sodium [periplasm]
   Genes: WP_081482594.1 or AZF00_RS06365

48. Ammonia transport via diffusion (extracellular to periplasm)
   Ammonium [extracellular space] <=> Ammonium [periplasm]
   Genes: WP_081482594.1 or AZF00_RS06365 (can also be spontaneous)

49. Nickel transport via diffusion (extracellular to periplasm)
   Nickel [extracellular space] <=> Nickel [periplasm]
   Genes: WP_081482594.1 or AZF00_RS06365

50. Nitrite transport via diffusion (extracellular to periplasm)
   Nitrite [extracellular space] <=> Nitrite [periplasm]
   Genes: WP_081482594.1 or AZF00_RS06365

51. Nitrate transport via diffusion (extracellular to periplasm)
   Nitrate [extracellular space] <=> Nitrate [periplasm]
   Genes: WP_081482594.1 or AZF00_RS06365

52. Oxaloacetate transport via diffusion extracellular to periplasm, EC 5.3.2.2
   Oxaloacetate [extracellular space] <=> Oxaloacetate [periplasm]
   Genes: AZF00_RS14455

53. Octanoate transport via diffusion (extracellular to periplasm)
   Octanoate (n-C8:0) [extracellular space] <=> Octanoate (n-C8:0) [periplasm]

54. Phosphate transport via diffusion (extracellular to periplasm)
   Phosphate [extracellular space] <=> Phosphate [periplasm]
   Genes: WP_081482594.1 or AZF00_RS06365

55. Propionate transport via diffusion
   Propionate (n-C3:0) [extracellular space] <=> Propionate (n-C3:0) [periplasm]
   Genes: WP_081482594.1 or AZF00_RS06365

56. L-Prolinylglycine transport via diffusion (extracellular to periplasm)
   L-Prolinylglycine [extracellular space] <=> L-Prolinylglycine [periplasm]

57. Putrescine transport via diffusion (extracellular to periplasm)
   Putrescine [extracellular space] <=> Putrescine [periplasm]

58. Pyruvate transport via diffusion (extracellular to periplasm)
   Pyruvate [extracellular space] <=> Pyruvate [periplasm]
   Genes: WP_081482594.1 or AZF00_RS06365

59. Raffinose transport transport via diffusion extracellular to periplasm
   Raffinose [extracellular space] <=> Raffinose [periplasm]
   Genes: AZF00_RS14455

60. Sulfite transport via diffusion (extracellular to periplasm)
   Sulfite [extracellular space] <=> Sulfite [periplasm]
   Genes: WP_081482594.1 or AZF00_RS06365

61. Sulfate transport via diffusion (extracellular to periplasm)
   Sulfate [extracellular space] <=> Sulfate [periplasm]
   Genes: WP_081482594.1 or AZF00_RS06365

62. D-tartrate transport via diffusion (extracellular to periplasm)
   D-tartrate [extracellular space] <=> D-tartrate [periplasm]

63. Taurine transport via diffusion (extracellular to periplasm)
   Taurine [extracellular space] <=> Taurine [periplasm]
   Genes: WP_081482594.1 or AZF00_RS06365

64. Tetrathionate transport via diffusion extracellular to periplasm
   Tetrathionate [extracellular space] <=> Tetrathionate [periplasm]
   Genes: AZF00_RS14455

65. L-threonine transport via diffusion (extracellular to periplasm)
   L-Threonine [extracellular space] <=> L-Threonine [periplasm]

66. Thiosulfate transport via diffusion (extracellular to periplasm)
   Thiosulfate [extracellular space] <=> Thiosulfate [periplasm]
   Genes: WP_081482594.1 or AZF00_RS06365

67. Urea transport via diffusion (extracellular to periplasm)
   Urea [extracellular space] <=> Urea [periplasm]

68. L-valine transport via diffusion (extracellular to periplasm)
   L-Valine [extracellular space] <=> L-Valine [periplasm]
   Genes: WP_081482594.1 or AZF00_RS06365

69. Zinc (Zn+2) transport via diffusion (extracellular to periplasm)
   Zinc [extracellular space] <=> Zinc [periplasm]
   Genes: WP_081482594.1 or AZF00_RS06365

Genes: AZF00_RS14455, WP_081482594.1, AZF00_RS06365, AZF00_RS10865